Pathway: Arginine biosynthesis - Rhizobium tumorigenes
KEGG pathway rtu00220
Organism: Rhizobium tumorigenes (Prokaryotes > Bacteria > Alphaproteobacteria > Rhizobium)
Genes are placed on KEGG's reference pathway by orthology. The organism may not use every step.
Class: Metabolism > Amino acid metabolism

Ornithine biosynthesis, glutamate => ornithine (module M00028, complete in this genome):
1. L-Glutamate => N-Acetyl-L-glutamate. Acetyl-CoA + L-Glutamate <=> CoA + N-Acetyl-L-glutamate (R00259, EC 2.3.1.1). Catalysed by glutamate N-acetyltransferase / amino-acid N-acetyltransferase: argJ (PR017_13725).
2. N-Acetyl-L-glutamate => N-Acetyl-L-glutamate 5-phosphate. ATP + N-Acetyl-L-glutamate <=> ADP + N-Acetyl-L-glutamate 5-phosphate (R02649, EC 2.7.2.8). Catalysed by acetylglutamate kinase: argB (PR017_00355).
3. N-Acetyl-L-glutamate 5-phosphate => N-Acetyl-L-glutamate 5-semialdehyde. N-Acetyl-L-glutamate 5-semialdehyde + Orthophosphate + NADP+ <=> N-Acetyl-L-glutamate 5-phosphate + NADPH + H+ (R03443, EC 1.2.1.38). Catalysed by N-acetyl-gamma-glutamyl-phosphate reductase: argC (PR017_04810).
4. N-Acetyl-L-glutamate 5-semialdehyde => N-Acetylornithine. N-Acetylornithine + 2-Oxoglutarate <=> N-Acetyl-L-glutamate 5-semialdehyde + L-Glutamate (R02283, EC 2.6.1.11). Catalysed by acetylornithine/N-succinyldiaminopimelate aminotransferase: PR017_00630.
5. N-Acetylornithine => L-Ornithine. N-Acetylornithine + H2O <=> Acetate + L-Ornithine (R00669, EC 3.5.1.16). Catalysed by acetylornithine deacetylase: argE (PR017_28160). Alternatively: N-Acetylornithine + L-Glutamate <=> L-Ornithine + N-Acetyl-L-glutamate (R02282, EC 2.3.1.35). Catalysed by glutamate N-acetyltransferase / amino-acid N-acetyltransferase: argJ.

Arginine biosynthesis, ornithine => arginine (module M00844, complete in this genome):
1. Carbamoyl phosphate + L-Ornithine => L-Citrulline. Carbamoyl phosphate + L-Ornithine <=> Orthophosphate + L-Citrulline (R01398, EC 2.1.3.3). Catalysed by ornithine carbamoyltransferase: argF (PR017_00635).
2. L-Citrulline + L-Aspartate => N-(L-Arginino)succinate. ATP + L-Citrulline + L-Aspartate <=> AMP + Diphosphate + N-(L-Arginino)succinate (R01954, EC 6.3.4.5). Catalysed by argininosuccinate synthase: PR017_14470.
3. N-(L-Arginino)succinate => L-Arginine + Fumarate. N-(L-Arginino)succinate <=> Fumarate + L-Arginine (R01086, EC 4.3.2.1). Catalysed by argininosuccinate lyase: argH (PR017_13880).

Ornithine-ammonia cycle (module M00978, partly present):
1. Ammonia => L-Glutamine. ATP + L-Glutamate + Ammonia <=> ADP + Orthophosphate + L-Glutamine (R00253, EC 6.3.1.2). Catalysed by glutamine synthetase: PR017_01450, PR017_03795, glnA (PR017_06520), PR017_09440, glnT (PR017_16765), PR017_26725.
2. L-Glutamine => Carbamoyl phosphate. 2 ATP + L-Glutamine + HCO3- + H2O <=> 2 ADP + Orthophosphate + L-Glutamate + Carbamoyl phosphate (R00575, EC 6.3.5.5). Catalysed by carbamoyl-phosphate synthase large subunit: carB (PR017_09865); carbamoyl-phosphate synthase small subunit: carA (PR017_09805).
3. Carbamoyl phosphate => L-Citrulline. Reaction R01398 (argF), as in step 1 of module M00844.
4. L-Citrulline => N-(L-Arginino)succinate. Reaction R01954 (PR017_14470), as in step 2 of module M00844.
5. N-(L-Arginino)succinate => L-Arginine. Reaction R01086 (argH), as in step 3 of module M00844.
6. L-Arginine => CO2 + Ammonia. Reaction R13308. No gene is listed for this step.

Further reactions:
N-Acetyl-L-citrulline => L-Citrulline. N-Acetyl-L-citrulline + H2O <=> Acetate + L-Citrulline (R09107, EC 3.5.1.16). Catalysed by acetylornithine deacetylase: argE.
L-Arginine => L-Ornithine + Urea. L-Arginine + H2O <=> L-Ornithine + Urea (R00551, EC 3.5.3.1). Catalysed by arginase: rocF (PR017_14190), rocF (PR017_22260).
L-Glutamate <=> Ammonia. L-Glutamate + NAD+ + H2O <=> 2-Oxoglutarate + Ammonia + NADH + H+ (R00243, EC 1.4.1.2). Catalysed by glutamate dehydrogenase: PR017_15465.
L-Glutamine => Ammonia. L-Glutamine + H2O <=> L-Glutamate + Ammonia (R00256, EC 3.5.1.2, 6.3.5.5). Catalysed by glutaminase: PR017_07570; carbamoyl-phosphate synthase large subunit: carB; carbamoyl-phosphate synthase small subunit: carA; phosphoribosylformylglycinamidine synthase subunit PurQ / glutaminase: purQ (PR017_07495).
Urea <=> Urea-1-carboxylate. ATP + Urea + HCO3- <=> ADP + Orthophosphate + Urea-1-carboxylate (R00774, EC 6.3.4.6). Catalysed by urea/guanidine carboxylase: uca (PR017_25540).
Urea-1-carboxylate => CO2. Urea-1-carboxylate + H2O <=> 2 CO2 + 2 Ammonia (R00005, EC 3.5.1.54). Catalysed by allophanate hydrolase: atzF (PR017_25555), PR017_27080.
Urea => Ammonia + HCO3-. Urea + 2 H2O <=> HCO3- + 2 Ammonia (R13420, EC 3.5.1.5). Catalysed by urease subunit alpha: ureC (PR017_10970); urease subunit beta: PR017_10980; urease subunit gamma: PR017_10990.
2-Oxoglutarate => L-Glutamate. L-Aspartate + 2-Oxoglutarate <=> Oxaloacetate + L-Glutamate (R00355, EC 2.6.1.1). Catalysed by aspartate aminotransferase: PR017_09950.

Modules complete in this genome:
Ornithine biosynthesis, glutamate => ornithine (M00028)
Arginine biosynthesis, ornithine => arginine (M00844)
